Glutathione metabolism in Albimonas pacifica CGMCC 1 11030
Subsystem of EMBL GEMs Albimonas pacifica CGMCC 1 11030, a genome-scale metabolic model of Albimonas pacifica CGMCC 1 11030. It holds 3 reactions and 4 genes.
The model file names no subsystems; reactions are grouped by the subsystem or pathway that their identifiers have in BiGG, VMH, KEGG or MetaCyc, so a group may be only a fragment of its pathway.

reaction | equation | compartment | EC | gene rule | PMID
GTHPi: Glutathione peridoxase | 2 Reduced glutathione + Hydrogen peroxide => Oxidized glutathione + 2 H2O | cytosol | 1.11.1.9 | WP_092860086.1 | -
GTHRDH_syn: Glutathione hydralase (periplasmic) | Reduced glutathione + H2O => Cys-Gly + L-Glutamate | cytosol | 3.4.19, 3.4.19.13 | WP_092864562.1 | -
OPAH: 5-Oxoproline amidohydrolase (ATP-hydrolysing) (ir) | ATP + 2 H2O + 5-Oxoproline => ADP + L-Glutamate + H+ + Phosphate | cytosol | 3.5.2.9 | WP_092857153.1 or WP_092857236.1 | -

Genes: WP_092860086.1, WP_092864562.1, WP_092857153.1, WP_092857236.1